Siroheme biosynthesis in Erwinia mallotivora

Class: Porphyrin-containing compound metabolism. Proteins placed by automatic annotation (unreviewed entries).

Sub-pathway: precorrin-2 from uroporphyrinogen III
Step 1 of 1: uroporphyrinogen-III C-methyltransferase (EC 2.1.1.107); precorrin-2 dehydrogenase (EC 1.3.1.76); sirohydrochlorin ferrochelatase (EC 4.99.1.4). Genes: cysG (BG55_14665, A0A014PVP3)
  uroporphyrinogen III + 2 S-adenosyl-L-methionine = precorrin-2 + 2 S-adenosyl-L-homocysteine + H(+) [RHEA:32459]
  precorrin-2 + NAD(+) = sirohydrochlorin + NADH + 2 H(+) [RHEA:15613]
  siroheme + 2 H(+) = sirohydrochlorin + Fe(2+) [RHEA:24360]
